# Glyoxylate and dicarboxylate metabolism - Halobacterium salinarum NRC-1
KEGG pathway hal00630
Organism: Halobacterium salinarum NRC-1 (Prokaryotes > Archaea > Methanobacteriota > Halobacterium)
Genes are placed on KEGG's reference pathway by orthology. The organism may not use every step.
Class: Metabolism > Carbohydrate metabolism

Propanoyl-CoA metabolism, propanoyl-CoA => succinyl-CoA (module M00741, complete in this genome):
1. Propanoyl-CoA => (S)-Methylmalonyl-CoA. ATP + Propanoyl-CoA + HCO3- <=> ADP + Orthophosphate + (S)-Methylmalonyl-CoA (R01859, EC 6.4.1.3). Catalysed by acetyl-CoA/propionyl-CoA/long-chain acyl-CoA carboxylase, biotin carboxylase, biotin carboxyl carrier protein: acc (VNG_1532G); acetyl-CoA/propionyl-CoA carboxylase carboxyl transferase subunit: mmdA (VNG_1529G); acetyl-CoA/propionyl-CoA carboxylase, PccX subunit: VNG_1530H.
2. (S)-Methylmalonyl-CoA => (R)-Methylmalonyl-CoA. (R)-Methylmalonyl-CoA <=> (S)-Methylmalonyl-CoA (R02765, EC 5.1.99.1). Catalysed by methylmalonyl-CoA/ethylmalonyl-CoA epimerase: VNG_0478C.
3. (R)-Methylmalonyl-CoA <=> Succinyl-CoA (R00833, EC 5.4.99.2). Catalysed by methylmalonyl-CoA mutase, N-terminal domain: mcmA1 (VNG_0481G), mcmA1 (VNG_0653G); methylmalonyl-CoA mutase, C-terminal domain: mcmA2 (VNG_0673G).

Glyoxylate cycle (module M00012, partly present):
1. Acetyl-CoA + Oxaloacetate <=> Citrate. Citrate + CoA <=> Acetyl-CoA + H2O + Oxaloacetate (R00351, EC 2.3.3.5). Catalysed by 2-methylcitrate synthase: citZ (VNG_2102G).
2. Citrate <=> cis-Aconitate. Citrate <=> cis-Aconitate + H2O (R01325, EC 4.2.1.3). Catalysed by aconitate hydratase A / 2-methylisocitrate dehydratase: can (VNG_2574G).
3. cis-Aconitate <=> Isocitrate. Isocitrate <=> cis-Aconitate + H2O (R01900, EC 4.2.1.3). Catalysed by aconitate hydratase A / 2-methylisocitrate dehydratase: can.
4. Isocitrate => Glyoxylate. Reaction R00479. No gene is listed for this step.
5. Acetyl-CoA + Glyoxylate => (S)-Malate. Reaction R00472 or R00473 then R10612. No gene is listed for this step.
6. (S)-Malate <=> Oxaloacetate. (S)-Malate + NAD+ <=> Oxaloacetate + NADH + H+ (R00342, EC 1.1.1.37). Catalysed by malate dehydrogenase: mdhA (VNG_2367G).

Further reactions:
  Acetyl-CoA => Acetoacetyl-CoA. 2 Acetyl-CoA <=> CoA + Acetoacetyl-CoA (R00238, EC 2.3.1.16, 2.3.1.9). Catalysed by acetyl-CoA C-acetyltransferase: acaB1 (VNG_0678G), acaB2 (VNG_0931G).
  (2S)-Ethylmalonyl-CoA <=> (2R)-Ethylmalonyl-CoA (R09979, EC 5.1.99.1). Catalysed by methylmalonyl-CoA/ethylmalonyl-CoA epimerase: VNG_0478C.
  2-Phosphoglycolate => Glycolate. 2-Phosphoglycolate + H2O <=> Glycolate + Orthophosphate (R01334, EC 3.1.3.18). Catalysed by phosphoglycolate phosphatase: VNG_1480C, pgp (VNG_1772G); phosphoglycolate phosphatase: VNG_0718C.
  Glycine => L-Serine. 5,10-Methylenetetrahydrofolate + Glycine + H2O <=> Tetrahydrofolate + L-Serine (R00945, EC 2.1.2.1). Catalysed by glycine hydroxymethyltransferase: glyA (VNG_1414G).
  Glycine => Ammonia. Glycine + Tetrahydrofolate + NAD+ <=> 5,10-Methylenetetrahydrofolate + Ammonia + CO2 + NADH + H+ (R01221, EC 1.4.1.27). Catalysed by glycine cleavage system P protein (glycine dehydrogenase) subunit 1: gcvP1 (VNG_1603G); glycine cleavage system P protein (glycine dehydrogenase) subunit 2: gcvP2 (VNG_1601G); dihydrolipoyl dehydrogenase: lpdA (VNG_2220G); glycine cleavage system T protein (aminomethyltransferase): gcvT1 (VNG_1606G), gcvT2 (VNG_2640G); glycine cleavage system H protein: gdcH (VNG_1605G).
  L-Glutamate => L-threo-3-Methylaspartate. L-threo-3-Methylaspartate <=> L-Glutamate (R00262, EC 5.4.99.1). Catalysed by methylaspartate mutase sigma subunit: mamA (VNG_2286G); methylaspartate mutase epsilon subunit: mamB (VNG_2288G).
  L-threo-3-Methylaspartate => Mesaconate. L-threo-3-Methylaspartate <=> Mesaconate + Ammonia (R03696, EC 4.3.1.2). Catalysed by methylaspartate ammonia-lyase: mal (VNG_2289G).
  D-Ribulose 1,5-bisphosphate => D-Ribulose 1-phosphate. D-Ribulose 1,5-bisphosphate + H2O <=> D-Ribulose 1-phosphate + Orthophosphate (R13090, EC 3.1.3.109). Catalysed by ribulose-1,5-bisphosphate 5-phosphatase: VNG_1202C.
  D-Ribulose 1-phosphate <=> Glycerone phosphate + Glycolaldehyde (R12696, EC 4.1.2.-). Catalysed by ribulose 1-phosphate aldolase: fucA (VNG_1201G).
  L-Glutamate => L-Glutamine. ATP + L-Glutamate + Ammonia <=> ADP + Orthophosphate + L-Glutamine (R00253, EC 6.3.1.2). Catalysed by glutamine synthetase: glnA (VNG_2093G).
  Acetate => Acetyl-CoA. ATP + Acetate + CoA <=> AMP + Diphosphate + Acetyl-CoA (R00235, EC 6.2.1.1). Catalysed by acetyl-CoA synthetase: acs1 (VNG_0484G), acs2 (VNG_0997G).
  N-Formylderivatives => Formate. 10-Formyltetrahydrofolate + H2O <=> Formate + Tetrahydrofolate (R00944, EC 3.5.1.10). Catalysed by formyltetrahydrofolate deformylase: purU (VNG_1946G).
  Ethylene glycol <=> Glycolaldehyde. Ethylene glycol + NAD+ <=> Glycolaldehyde + NADH + H+ (R01781, EC 1.1.1.-). Catalysed by glycolaldehyde reductase: gldA (VNG_6270G).

Modules complete in this genome:
  Propanoyl-CoA metabolism, propanoyl-CoA => succinyl-CoA (M00741)
  Glycine cleavage system (M00621)
  Pentose bisphosphate pathway (nucleoside degradation), archaea, nucleoside/NMP => 3-PGA/glycerone phosphate (M00968)
